Organism: Saliniradius amylolyticus. Proteins placed by automatic annotation (unreviewed entries).

Member: glucose-1-phosphate adenylyltransferase (EC 2.7.7.27). Genes: glgC (HMF8227_00302, A0A2S2E0J5)
  alpha-D-glucose 1-phosphate + ATP + H(+) = ADP-alpha-D-glucose + diphosphate [RHEA:12120]
Member: starch synthase (EC 2.4.1.21). Genes: glgA (HMF8227_00301, A0A2S2DZN1)
  [(1->4)-alpha-D-glucosyl](n) + ADP-alpha-D-glucose = [(1->4)-alpha-D-glucosyl](n+1) + ADP + H(+) [RHEA:18189]
Other members. Genes: glgB (HMF8227_01688, A0A2S2E3E2)

Pathway: glycogen biosynthesis (glycan biosynthesis) in Saliniradius amylolyticus.
